N(7)-methylguanine-tRNA biosynthesis in Yimella lutea

Class: tRNA modification. Proteins placed by automatic annotation (unreviewed entries).

Member: tRNA (guanine(46)-N(7))-methyltransferase (EC 2.1.1.33). Genes: trmB (FB459_2729, A0A542EIQ3)
  guanosine(46) in tRNA + S-adenosyl-L-methionine = N(7)-methylguanosine(46) in tRNA + S-adenosyl-L-homocysteine [RHEA:42708]
